Dorso-ventral axis formation - Bos taurus (cow)
KEGG pathway bta04320
Organism: Bos taurus (cow) (Eukaryotes > Animals > Mammals > Artiodactyla)
The steps and any description are KEGG's general ones. This genome's genes are matched to them by orthology.
Class: Organismal Systems > Development and regeneration

## Interactions and regulation (reference wiring, genes placed by orthology)
EGFR activates GRB2.
SOS2/SOS1 binds GRB2.
KRAS binds GRB2.
KRAS activates BRAF.
BRAF phosphorylates MAP2K1/101905399 [MAP2K1].
MAP2K1/101905399 [MAP2K1] phosphorylates MAPK1/MAPK3.
MAPK1/MAPK3 phosphorylates ETS1.
MAPK1/MAPK3 inhibits ETV6.

## Genes
SPIRE2 (518761): spire [K02098]
SPIRE1 (519030): spire [K02098]
PIWIL4 (509545): piwi-like protein 4 [K02156]
PIWIL2 (537068): piwi-like protein 2 [K02156]
PIWIL1 (537833): piwi-like protein 1 [K02156]
PIWIL3 (615479): piwi-like protein 3 [K02156]
614741: formin-2 [K02184]
NOTCH1 (767866): neurogenic locus notch homolog protein 1 isoform X1 [K02599]
CPEB1 (514174): cytoplasmic polyadenylation element-binding protein 1 isoform X3 [K02602]
CPEB3 (537016): cytoplasmic polyadenylation element-binding protein 3 [K02602]
CPEB4 (538794): cytoplasmic polyadenylation element-binding protein 4 isoform X1 [K02602]
CPEB2 (538880): cytoplasmic polyadenylation element-binding protein 2 isoform X1 [K02602]
ETS1 (540313): protein C-ets-1 [K02678]
SOS2 (100138040): son of sevenless homolog 2 [K03099]
SOS1 (537682): son of sevenless homolog 1 isoform X1 [K03099]
ETV6 (504512): transcription factor ETV6 [K03211]
EGFR (407217): epidermal growth factor receptor [K04361; EC 2.7.10.1]
GRB2 (535298): growth factor receptor-bound protein 2 [K04364]
BRAF (536051): serine/threonine-protein kinase B-raf isoform X9 [K04365; EC 2.7.11.1]
101905399: LOW QUALITY PROTEIN: dual specificity mitogen-activated protein kinase kinase 1-like [K04368; EC 2.7.12.2]
MAP2K1 (533199): dual specificity mitogen-activated protein kinase kinase 1 [K04368; EC 2.7.12.2]
MAPK1 (327672): mitogen-activated protein kinase 1 [K04371; EC 2.7.11.24]
MAPK3 (531391): mitogen-activated protein kinase 3 [K04371; EC 2.7.11.24]
KRAS (541140): GTPase KRas [K07827]
NOTCH2 (513730): neurogenic locus notch homolog protein 2 isoform X1 [K20994]
NOTCH3 (789485): neurogenic locus notch homolog protein 3 [K20995]
NOTCH4 (536128): neurogenic locus notch homolog protein 4 precursor [K20996]
